Tetrahydrofolate biosynthesis in Sporolactobacillus laevolacticus DSM 442

Class: Cofactor biosynthesis. Proteins placed by automatic annotation (unreviewed entries).

Sub-pathway: 2-amino-4-hydroxy-6-hydroxymethyl-7,8-dihydropteridine diphosphate from 7,8-dihydroneopterin triphosphate
Step 4 of 4: 2-amino-4-hydroxy-6-hydroxymethyldihydropteridine diphosphokinase (EC 2.7.6.3); dihydroneopterin aldolase (EC 4.1.2.25). Genes: P343_17730 (V6ITU5)
  6-hydroxymethyl-7,8-dihydropterin + ATP = (7,8-dihydropterin-6-yl)methyl diphosphate + AMP + H(+) [RHEA:11412]
  7,8-dihydroneopterin = 6-hydroxymethyl-7,8-dihydropterin + glycolaldehyde [RHEA:10540]

Sub-pathway: 7,8-dihydrofolate from 2-amino-4-hydroxy-6-hydroxymethyl-7,8-dihydropteridine diphosphate and 4-aminobenzoate
Step 1 of 2: dihydropteroate synthase (EC 2.5.1.15). Genes: P343_17725 (V6IU15)
  (7,8-dihydropterin-6-yl)methyl diphosphate + 4-aminobenzoate = 7,8-dihydropteroate + diphosphate [RHEA:19949]

Sub-pathway: 5,6,7,8-tetrahydrofolate from 7,8-dihydrofolate
Step 1 of 1: dihydrofolate reductase (EC 1.5.1.3). Genes: P343_08540 (V6IXN7)
  (6S)-5,6,7,8-tetrahydrofolate + NADP(+) = 7,8-dihydrofolate + NADPH + H(+) [RHEA:15009]
